Benzoate degradation - Novilysobacter luteus
KEGG pathway llz00362
Organism: Novilysobacter luteus (Prokaryotes > Bacteria > other Gammaproteobacteria > Novilysobacter)
The steps and any description are KEGG's general ones. This genome's genes are matched to them by orthology.
Class: Metabolism > Xenobiotics biodegradation and metabolism

[Reactions]
  2-Hydroxymuconate semialdehyde => 2-Hydroxymuconate. 2-Hydroxymuconate semialdehyde + NAD+ + H2O <=> 2-Hydroxymuconate + NADH + H+ (R02762, EC 1.2.1.85). Catalysed by aminomuconate-semialdehyde/2-hydroxymuconate-6-semialdehyde dehydrogenase: amnC (LYB30171_01459).
  3-Oxoadipyl-CoA => Succinyl-CoA + Acetyl-CoA. Succinyl-CoA + Acetyl-CoA <=> CoA + 3-Oxoadipyl-CoA (R00829, EC 2.3.1.16). Catalysed by acetyl-CoA acyltransferase: fadA (LYB30171_01331).
  3-Hydroxypimeloyl-CoA => 3-Oxopimeloyl-CoA. 3-Hydroxypimeloyl-CoA + NAD+ <=> 3-Oxopimeloyl-CoA + NADH + H+ (R05305, EC 1.1.1.35). Catalysed by 3-hydroxyacyl-CoA dehydrogenase / enoyl-CoA hydratase / 3-hydroxybutyryl-CoA epimerase: fadJ_1 (LYB30171_00984); 3-hydroxyacyl-CoA dehydrogenase: fadN (LYB30171_01332).
  3-Oxopimeloyl-CoA => Glutaryl-CoA. 3-Oxopimeloyl-CoA + CoA <=> Glutaryl-CoA + Acetyl-CoA (R05586, EC 2.3.1.16). Catalysed by acetyl-CoA acyltransferase: fadA.
  Glutaryl-CoA => Crotonoyl-CoA. Glutaryl-CoA + Electron-transferring flavoprotein <=> Crotonoyl-CoA + Reduced electron-transferring flavoprotein + CO2 (R02488, EC 1.3.8.6). Catalysed by glutaryl-CoA dehydrogenase: acdA_2 (LYB30171_01260).
  Crotonoyl-CoA => (S)-3-Hydroxybutanoyl-CoA. (S)-3-Hydroxybutanoyl-CoA <=> Crotonoyl-CoA + H2O (R03026, EC 4.2.1.17). Catalysed by 3-hydroxyacyl-CoA dehydrogenase / enoyl-CoA hydratase / 3-hydroxybutyryl-CoA epimerase: fadJ_1.
  Acetoacetyl-CoA => Acetyl-CoA. 2 Acetyl-CoA <=> CoA + Acetoacetyl-CoA (R00238, EC 2.3.1.16, 2.3.1.9). Catalysed by acetyl-CoA C-acetyltransferase: thlA (LYB30171_01090), fadI (LYB30171_02559); acetyl-CoA acyltransferase: fadA.
